A KEGG organism pathway
Organism: Pyxidicoccus parkwayensis (Prokaryotes > Bacteria > Myxococcota > Pyxidicoccus)
The steps and any description are KEGG's general ones. This genome's genes are matched to them by orthology.
Only part of this genome's gene assignments is listed here.

Interactions and regulation (reference wiring, genes placed by orthology)
* Cobamide coenzyme binds meaB.

Genes
* metH (JY651_29035): 5-methyltetrahydrofolate--homocysteine methyltransferase [K00548; EC 2.1.1.13]
* meaB (JY651_15330): GTPase [K07588; EC 3.6.5.-]

The pathway described above: Cobalamin transport and metabolism - Pyxidicoccus parkwayensis
KEGG pathway ppak04980
Class: Organismal Systems > Digestive system
